Galactose degradation II

Organism: Vigna unguiculata
Source: Plant Reactome R-VUN-1119452; GO: beta-D-galactose catabolic process via UDP-galactose, Leloir pathway (GO:0033499)

Inferred computationally, by protein orthology, from the curated rice pathway; names of forms and residue numbers follow that pathway's proteins.

Part of: Carbohydrate metabolism

Steps, following the curated links (steps without a link are placed after those that make their inputs), forming a cycle whose starting point here is arbitrary:

1. UTP--glucose-1-phosphate uridylyltransferase
PPi + UDP-Glc -> G1P + UTP
Takes place in: cytosol
Enzyme or catalyst: Vigun08g140900.v1.2, UTP:glucose-1-phosphate uridylyltransferase activity (EC 2.7.7.9)
Where:
  UDP-Glc = UDP-alpha-D-glucose(2-)
  G1P = alpha-D-glucose 1-phosphate(2-)
Follows, from another pathway: Phosphoglucomutase (in Starch biosynthesis)
Leads to: step 3, step 2
Leads on, in another pathway, to: Phosphoglucomutase (in Starch biosynthesis); Sucrose-phosphate synthase (in Sucrose biosynthesis); Phosphoglucomutase (plastid stroma) (in Starch biosynthesis)

2. UDP-glucose 4-epimerase
UDP-Gal -> UDP-Glc
Takes place in: cytosol
Enzyme or catalyst: UDP-glucose 4-epimerase, UDP-glucose 4-epimerase activity (EC 5.1.3.2)
Where:
  UDP-Gal = UDP-alpha-D-galactose(2-)
  UDP-glucose 4-epimerase = any of Homologues of UDP-glucose 4-epimerase (LOC_OS09G35800.1), Homologues of NAD dependent epimerase/dehydratase family protein (LOC_OS09G15420.1)
  Homologues of UDP-glucose 4-epimerase (LOC_OS09G35800.1) = any of Vigun03g435000.v1.2, Vigun03g047600.v1.2
  Homologues of NAD dependent epimerase/dehydratase family protein (LOC_OS09G15420.1) = any of Vigun03g035800.v1.2, Vigun02g183100.v1.2
Leads to: step 3, step 1

3. Sucrose synthase
Fru + UDP-Glc -> Suc + UDP
Takes place in: cytosol
Enzyme or catalyst: sucrose synthase, sucrose synthase activity (EC 2.4.1.13)
Where:
  Fru = D-fructose
  Suc = sucrose
  sucrose synthase = any of Homologues of sucrose synthase (LOC_OS07G42490.1), Vigun01g193900.v1.2
  Homologues of sucrose synthase (LOC_OS07G42490.1) = any of Vigun09g041800.v1.2, Vigun03g401300.v1.2
Leads to: step 1

4. Galactokinase
ATP + Gal -> Gal1P + ADP
Takes place in: cytosol
Enzyme or catalyst: Vigun03g411900.v1.2, galactokinase activity (EC 2.7.1.6)
Where:
  Gal = aldehydo-D-galactose
  Gal1P = alpha-D-galactose 1-phosphate

Members (9): Vigun01g193900.v1.2, Vigun02g183100.v1.2, Vigun03g035800.v1.2, Vigun03g047600.v1.2, Vigun03g401300.v1.2, Vigun03g411900.v1.2, Vigun03g435000.v1.2, Vigun08g140900.v1.2, Vigun09g041800.v1.2